Organism: Quercus lobata
Source: MapMan bin assignment (PLAZA 5.0)

Genes assigned to this bin (1):
- LOC115960665 (rho-N domain-containing protein 1, chloroplastic-like)

MapMan bin: RNA biosynthesis > RNA polymerase II-dependent transcription > transcription termination > R-loop removal > plastidial DNA:RNA hybrid helicase (RHON1)
Identifier: 15.3.6.2.4
Parent bin: RNA biosynthesis > RNA polymerase II-dependent transcription > transcription termination > R-loop removal
